4 hydroxyphenylacetate catabolism in Streptomyces acidiscabies 84 104
Subsystem of EMBL GEMs Streptomyces acidiscabies 84 104, a genome-scale metabolic model of Streptomyces acidiscabies 84 104. It holds 4 reactions and 5 genes.
The model file names no subsystems; reactions are grouped by the subsystem or pathway that their identifiers have in BiGG, VMH, KEGG or MetaCyc, so a group may be only a fragment of its pathway.

reaction | equation | compartment | EC | gene rule | PMID
4 hydroxyphenylacetate 3 monooxygenase nadh | H+ + NADH + O2 + 4-Hydroxyphenylacetate => H2O + NAD+ + 3-4-Dihydroxyphenylacetate | cytosol | 1.14.14.9 | ACSCB5_RS26875 | -
3 4 dihydroxyphenylacetate 2 3 dioxygenase | O2 + 3-4-Dihydroxyphenylacetate => H+ + 2-Hydroxy-5-carboxymethylmuconate-Semialdehyde | cytosol | 1.13.11.15 | ACSCB5_RS46995 | -
4 carboxy 2 hydroxymuconate 6 semialdehyde dehydrogenase | H2O + NAD+ + 2-Hydroxy-5-carboxymethylmuconate-Semialdehyde => 2 H+ + NADH + 5-Carboxymethyl-2-hydroxymuconate | cytosol | 1.2.1.60 | ACSCB5_RS47775 or ACSCB5_RS38845 | -
5 carboxy 2 oxohept 3 enedioate decarboxylation | H+ + 5-Carboxy-2-oxohept-3-enedioate => CO2 + 2-Hydroxyhepta-2-4-dienedioate | cytosol | - | ACSCB5_RS48270 | -

Genes: ACSCB5_RS47775, ACSCB5_RS38845, ACSCB5_RS46995, ACSCB5_RS26875, ACSCB5_RS48270